FMN biosynthesis in Paenibacillus swuensis

Class: Cofactor biosynthesis. Proteins placed by automatic annotation (unreviewed entries).

Sub-pathway: FMN from riboflavin (ATP route)
Step 1 of 1: riboflavin kinase (EC 2.7.1.26); FAD synthase (EC 2.7.7.2). Genes: SY83_16275 (A0A172TKL5)
  riboflavin + ATP = FMN + ADP + H(+) [RHEA:14357]
  FMN + ATP + H(+) = FAD + diphosphate [RHEA:17237]
